# Nicotinate and nicotinamide metabolism - Eucalyptus grandis (rose gum)
KEGG pathway egr00760
Organism: Eucalyptus grandis (rose gum) (Eukaryotes > Plants > Eudicots > Myrtle family)
The steps and any description are KEGG's general ones. This genome's genes are matched to them by orthology.
Class: Metabolism > Metabolism of cofactors and vitamins

NAD biosynthesis, aspartate => quinolinate => NAD (module M00115, complete in this genome):
Step 1: L-Aspartate => Iminoaspartate. L-Aspartate + Oxygen <=> Iminoaspartate + Hydrogen peroxide (R00481, EC 1.4.3.16). Catalysed by L-aspartate oxidase: 104419261.
Step 2: Iminoaspartate => Quinolinate. Quinolinate + 2 H2O + Orthophosphate <=> Iminoaspartate + Glycerone phosphate (R04292, EC 2.5.1.72). Catalysed by quinolinate synthase: 104426219.
Step 3: Quinolinate => Nicotinate D-ribonucleotide. Nicotinate D-ribonucleotide + Diphosphate + CO2 <=> Quinolinate + 5-Phospho-alpha-D-ribose 1-diphosphate (R03348, EC 2.4.2.19). Catalysed by nicotinate-nucleotide pyrophosphorylase (carboxylating): 104453720.
Step 4: Nicotinate D-ribonucleotide <=> Deamino-NAD+. ATP + Nicotinate D-ribonucleotide <=> Diphosphate + Deamino-NAD+ (R03005, EC 2.7.7.1, 2.7.7.18). Catalysed by nicotinamide mononucleotide adenylyltransferase: 104450417.
Step 5: Deamino-NAD+ => NAD+. ATP + Deamino-NAD+ + L-Glutamine + H2O <=> AMP + Diphosphate + NAD+ + L-Glutamate (R00257, EC 6.3.5.1). Catalysed by NAD+ synthase (glutamine-hydrolysing): 104444087.

Further reactions:
Nicotinate D-ribonucleotide <=> Nicotinate. Nicotinate D-ribonucleotide + Diphosphate + ADP + Orthophosphate <=> Nicotinate + 5-Phospho-alpha-D-ribose 1-diphosphate + ATP + H2O + H+ (R01724, EC 6.3.4.21). Catalysed by nicotinate phosphoribosyltransferase: 104418555.
Nicotinate D-ribonucleotide => Nicotinate D-ribonucleoside. Nicotinate D-ribonucleotide + H2O <=> Nicotinate D-ribonucleoside + Orthophosphate (R03346, EC 3.1.3.5, 3.1.3.-). Catalysed by 5'/3'-nucleotidase: 104424482, 104414818, 104414821, 104423012; pyrimidine and pyridine-specific 5'-nucleotidase: 104424611.
Nicotinate D-ribonucleoside => Nicotinate. Nicotinate D-ribonucleoside + H2O <=> Nicotinate + D-Ribose (R10046, EC 3.2.2.3). Catalysed by uridine nucleosidase: 104438231, 104455620.
Deamino-NAD+ => Nicotinate D-ribonucleotide. Deamino-NAD+ + H2O <=> AMP + Nicotinate D-ribonucleotide (R03004, EC 3.6.1.22, 3.6.1.9). Catalysed by ectonucleotide pyrophosphatase/phosphodiesterase family member 1/3: 104438313; NAD+ diphosphatase: 104438510; ADP-ribose/NAD+ diphosphatase: 104454056, 104456595, 104445588, 104456588.
NAD+ => Nicotinamide D-ribonucleotide. NAD+ + H2O <=> AMP + Nicotinamide D-ribonucleotide (R00103, EC 3.6.1.22, 3.6.1.9). Catalysed by ectonucleotide pyrophosphatase/phosphodiesterase family member 1/3: 104438313; NAD+ diphosphatase: 104438510; ADP-ribose/NAD+ diphosphatase: 104454056, 104456595, 104445588, 104456588.
Nicotinamide D-ribonucleotide <=> NAD+. ATP + Nicotinamide D-ribonucleotide <=> Diphosphate + NAD+ (R00137, EC 2.7.7.1, 2.7.7.18). Catalysed by nicotinamide mononucleotide adenylyltransferase: 104450417.
NAD+ => NADP+. ATP + NAD+ <=> ADP + NADP+ (R00104, EC 2.7.1.23). Catalysed by NAD+ kinase: 104450540, 104450067, 104421502, 104423482, 104448608, 104421503.
NAD+ => Nicotinamide. NAD+ + Histone N6-acetyl-L-lysine + H2O <=> Nicotinamide + Histone-L-lysine + O-Acetyl-ADP-ribose + H+ (R10633, EC 2.3.1.286). Catalysed by NAD-dependent protein deacetylase/lipoamidase sirtuin 4: 104418075, 108955218; NAD-dependent protein deacetylase sirtuin 6: 104449123.
NAD+ => Nicotinamide. NAD+ + Protein N6-acetyl-L-lysine + H2O <=> Nicotinamide + Protein lysine + O-Acetyl-ADP-ribose + H+ (R10634, EC 2.3.1.286). Catalysed by NAD-dependent protein deacetylase/lipoamidase sirtuin 4: 104418075, 108955218; NAD-dependent protein deacetylase sirtuin 6: 104449123.
Nicotinamide D-ribonucleotide => Nicotinamide-beta-riboside. Nicotinamide D-ribonucleotide + H2O <=> Nicotinamide-beta-riboside + Orthophosphate (R02323, EC 3.1.3.5, 3.1.3.-). Catalysed by 5'/3'-nucleotidase: 104424482, 104414818, 104414821, 104423012; pyrimidine and pyridine-specific 5'-nucleotidase: 104424611.
Nicotinamide-beta-riboside => Nicotinamide. Nicotinamide-beta-riboside + H2O <=> Nicotinamide + D-Ribose (R01273, EC 3.2.2.3). Catalysed by uridine nucleosidase: 104438231, 104455620.

Modules complete in this genome:
NAD biosynthesis, aspartate => quinolinate => NAD (M00115)
